Organism: Rattus norvegicus (translated from human by orthology)
Evidence: text mining, prediction, high-throughput screens or automatic expansion of pathway diagrams; not curated as such by hand

Text-mined or predicted regulation:
- Otx2 induces transcription of [this gene product] [ExTRI, GEREDB; PMID 11124114, 15790971, 17060451, 19603509, 23145006]
- A6JQK7 induces transcription of [this gene product] [ExTRI, GEREDB; PMID 11124114, 15790971, 19603509, 23933069]
- A6JSG0 induces transcription of [this gene product] [ExTRI, GEREDB; PMID 14975726, 15736267, 19389367, 20501333]
- Pax6 (Paired box protein Pax-6) induces transcription of [this gene product] [ExTRI, GEREDB; PMID 11124114, 15855760, 17381541]
- Lmx1b induces transcription of [this gene product] [ExTRI, GEREDB; PMID 12399317, 17166916]
- A0A0G2JSI8 induces transcription of [this gene product] [ExTRI, RegNetwork, TRED, DoRothEA confidence D; PMID 12140757]
- A6JI86 induces transcription of [this gene product] [ExTRI; PMID 17509151]
- A6KC47 represses transcription of [this gene product] [ExTRI, GEREDB; PMID 16508948]
- Esr1 induces transcription of [this gene product] [ExTRI; PMID 21664418]
- Foxc2 (Forkhead box protein C2) induces transcription of [this gene product] [ExTRI; PMID 19170063]
- Gli2 induces transcription of [this gene product] [GEREDB; PMID 20934421]
- Hand1 (Heart- and neural crest derivatives-expressed protein 1) induces transcription of [this gene product] [ExTRI; PMID 19170063]
- Hoxa13 induces transcription of [this gene product] [GEREDB; PMID 12783783]
- Myc (Myc proto-oncogene protein) induces transcription of [this gene product] [ExTRI; PMID 8297813]
- Myog induces transcription of [this gene product] [ExTRI; PMID 19170063]
- Pax5 induces transcription of [this gene product] [ExTRI; PMID 11124114]
- Rara induces transcription of [this gene product] [GEREDB, PAZAR, DoRothEA confidence D; PMID 20190807]
- Sp8 induces transcription of [this gene product] [ExTRI, GEREDB; PMID 17509151]
- Tbx6 (T-box transcription factor TBX6) induces transcription of [this gene product] [ExTRI, GEREDB; PMID 20083100]
- Wt1 induces transcription of [this gene product] [GEREDB; PMID 18644985]
- Transcription factors without a cited paper, each regulates transcription of [this gene product]: A0A8I5ZMQ8 [HOCOMOCO, PAZAR, DoRothEA confidence C]; Egr1 [PAZAR, DoRothEA confidence D]; Lef1, Mbd2, Smad4 [ReMap, DoRothEA confidence D]

Target: Fgf8
Identifier: A0A8I5ZL19